# Folate transport and metabolism - Methylophilus sp. TWE2
KEGG pathway meu04981
Organism: Methylophilus sp. TWE2 (Prokaryotes > Bacteria > Betaproteobacteria > Methylophilus)
Derived from the reference map by orthology, which does not show that the pathway is active here.
Class: Organismal Systems > Digestive system

## Genes
- ACJ67_06145: diacylglycerol kinase [K00287; EC 1.5.1.3]
- glyA (ACJ67_10645): serine hydroxymethyltransferase [K00600; EC 2.1.2.1]
- ACJ67_06685: thymidylate synthase [K00560; EC 2.1.1.45]
- ACJ67_01190: methionine synthase [K00548; EC 2.1.1.13]
